Fatty acid biosynthesis - Clavibacter phaseoli
KEGG pathway cpha00061
Organism: Clavibacter phaseoli (Prokaryotes > Bacteria > Actinomycetota > Clavibacter)
Derived from the reference map by orthology, which does not show that the pathway is active here.
Class: Metabolism > Lipid metabolism

[Fatty acid biosynthesis, initiation (module M00082, partly present)]
(1) Acetyl-CoA <=> Malonyl-CoA. ATP + Acetyl-CoA + HCO3- <=> ADP + Orthophosphate + Malonyl-CoA (R00742, EC 6.4.1.2). Catalysed by acetyl-CoA/propionyl-CoA/long-chain acyl-CoA carboxylase, biotin carboxylase, biotin carboxyl carrier protein: FGI33_08340.
(2) Malonyl-CoA => Malonyl-[acyl-carrier protein]. Malonyl-CoA + Acyl-carrier protein <=> CoA + Malonyl-[acyl-carrier protein] (R01626, EC 2.3.1.39). Catalysed by [acyl-carrier-protein] S-malonyltransferase: FGI33_05065.
(3) From the substrate of step 1: Acetyl-CoA => Acetyl-[acyl-carrier protein]. Reaction R01624. No gene is listed for this step.
(4) Acetyl-[acyl-carrier protein] + Malonyl-[acyl-carrier protein] => Acetoacetyl-[acp]. Acetyl-[acyl-carrier protein] + Malonyl-[acyl-carrier protein] <=> Acetoacetyl-[acp] + CO2 + Acyl-carrier protein (R04355, EC 2.3.1.179). Catalysed by 3-oxoacyl-[acyl-carrier-protein] synthase II: FGI33_05080.
- Alternative to steps 3-4: Acetyl-CoA + Malonyl-[acyl-carrier protein] => Acetoacetyl-[acp]. Acetyl-CoA + Malonyl-[acyl-carrier protein] <=> Acetoacetyl-[acp] + CoA + CO2 (R10707, EC 2.3.1.180). Catalysed by 3-oxoacyl-[acyl-carrier-protein] synthase III: FGI33_05070.

[Further reactions]
- Acetoacetyl-[acp] <=> (3R)-3-Hydroxybutanoyl-[acyl-carrier protein]. (3R)-3-Hydroxybutanoyl-[acyl-carrier protein] + NADP+ <=> Acetoacetyl-[acp] + NADPH + H+ (R04533, EC 1.1.1.100). Catalysed by 3-oxoacyl-[acyl-carrier protein] reductase: FGI33_04165, FGI33_04535, FGI33_05185.
- Butyryl-[acp] + Malonyl-[acyl-carrier protein] => 3-Oxohexanoyl-[acp]. Butyryl-[acp] + Malonyl-[acyl-carrier protein] <=> 3-Oxohexanoyl-[acp] + CO2 + Acyl-carrier protein (R04952, EC 2.3.1.179). Catalysed by 3-oxoacyl-[acyl-carrier-protein] synthase II: FGI33_05080.
- 3-Oxohexanoyl-[acp] <=> (3R)-3-Hydroxyhexanoyl-[acyl-carrier protein]. (3R)-3-Hydroxyhexanoyl-[acyl-carrier protein] + NADP+ <=> 3-Oxohexanoyl-[acp] + NADPH + H+ (R04953, EC 1.1.1.100). Catalysed by 3-oxoacyl-[acyl-carrier protein] reductase: FGI33_04165, FGI33_04535, FGI33_05185.
- Hexanoyl-[acp] + Malonyl-[acyl-carrier protein] => 3-Oxooctanoyl-[acp]. Hexanoyl-[acp] + Malonyl-[acyl-carrier protein] <=> 3-Oxooctanoyl-[acp] + CO2 + Acyl-carrier protein (R04957, EC 2.3.1.179). Catalysed by 3-oxoacyl-[acyl-carrier-protein] synthase II: FGI33_05080.
- 3-Oxooctanoyl-[acp] <=> (3R)-3-Hydroxyoctanoyl-[acyl-carrier protein]. (3R)-3-Hydroxyoctanoyl-[acyl-carrier protein] + NADP+ <=> 3-Oxooctanoyl-[acp] + NADPH + H+ (R04536, EC 1.1.1.100). Catalysed by 3-oxoacyl-[acyl-carrier protein] reductase: FGI33_04165, FGI33_04535, FGI33_05185.
- Octanoyl-[acp] + Malonyl-[acyl-carrier protein] => 3-Oxodecanoyl-[acp]. Octanoyl-[acp] + Malonyl-[acyl-carrier protein] <=> 3-Oxodecanoyl-[acp] + CO2 + Acyl-carrier protein (R04960, EC 2.3.1.179). Catalysed by 3-oxoacyl-[acyl-carrier-protein] synthase II: FGI33_05080.
- 3-Oxodecanoyl-[acp] <=> (3R)-3-Hydroxydecanoyl-[acyl-carrier protein]. (3R)-3-Hydroxydecanoyl-[acyl-carrier protein] + NADP+ <=> 3-Oxodecanoyl-[acp] + NADPH (R04534, EC 1.1.1.100). Catalysed by 3-oxoacyl-[acyl-carrier protein] reductase: FGI33_04165, FGI33_04535, FGI33_05185.
- Decanoyl-[acp] + Malonyl-[acyl-carrier protein] => 3-Oxododecanoyl-[acp]. Decanoyl-[acp] + Malonyl-[acyl-carrier protein] <=> 3-Oxododecanoyl-[acp] + CO2 + Acyl-carrier protein (R04963, EC 2.3.1.179). Catalysed by 3-oxoacyl-[acyl-carrier-protein] synthase II: FGI33_05080.
- 3-Oxododecanoyl-[acp] <=> (3R)-3-Hydroxydodecanoyl-[acyl-carrier protein]. (3R)-3-Hydroxydodecanoyl-[acyl-carrier protein] + NADP+ <=> 3-Oxododecanoyl-[acp] + NADPH + H+ (R04964, EC 1.1.1.100). Catalysed by 3-oxoacyl-[acyl-carrier protein] reductase: FGI33_04165, FGI33_04535, FGI33_05185.
- Dodecanoyl-[acyl-carrier protein] + Malonyl-[acyl-carrier protein] => 3-Oxotetradecanoyl-[acp]. Dodecanoyl-[acyl-carrier protein] + Malonyl-[acyl-carrier protein] <=> 3-Oxotetradecanoyl-[acp] + CO2 + Acyl-carrier protein (R04726, EC 2.3.1.179). Catalysed by 3-oxoacyl-[acyl-carrier-protein] synthase II: FGI33_05080.
- 3-Oxotetradecanoyl-[acp] <=> (3R)-3-Hydroxytetradecanoyl-[acyl-carrier protein]. (3R)-3-Hydroxytetradecanoyl-[acyl-carrier protein] + NADP+ <=> 3-Oxotetradecanoyl-[acp] + NADPH + H+ (R04566, EC 1.1.1.100). Catalysed by 3-oxoacyl-[acyl-carrier protein] reductase: FGI33_04165, FGI33_04535, FGI33_05185.
- Tetradecanoyl-[acp] + Malonyl-[acyl-carrier protein] => 3-Oxohexadecanoyl-[acp]. Tetradecanoyl-[acp] + Malonyl-[acyl-carrier protein] <=> 3-Oxohexadecanoyl-[acp] + CO2 + Acyl-carrier protein (R04968, EC 2.3.1.179). Catalysed by 3-oxoacyl-[acyl-carrier-protein] synthase II: FGI33_05080.
- 3-Oxohexadecanoyl-[acp] <=> (3R)-3-Hydroxypalmitoyl-[acyl-carrier protein]. (3R)-3-Hydroxypalmitoyl-[acyl-carrier protein] + NADP+ <=> 3-Oxohexadecanoyl-[acp] + NADPH + H+ (R04543, EC 1.1.1.100). Catalysed by 3-oxoacyl-[acyl-carrier protein] reductase: FGI33_04165, FGI33_04535, FGI33_05185.
- Hexadecanoic acid => Palmitoyl-CoA. ATP + Hexadecanoic acid + CoA <=> AMP + Palmitoyl-CoA + Diphosphate (R01280, EC 6.2.1.3). Catalysed by long-chain-fatty-acid---CoA ligase: FGI33_01180, FGI33_03730, FGI33_06160, FGI33_06180.
- Acyl-[acyl-carrier protein] + Malonyl-[acyl-carrier protein] => 3-Oxoacyl-[acyl-carrier protein]. Acyl-[acyl-carrier protein] + Malonyl-[acyl-carrier protein] <=> 3-Oxoacyl-[acyl-carrier protein] + CO2 + Acyl-carrier protein (R02768, EC 2.3.1.179). Catalysed by 3-oxoacyl-[acyl-carrier-protein] synthase II: FGI33_05080.
- 3-Oxoacyl-[acyl-carrier protein] <=> (3R)-3-Hydroxyacyl-[acyl-carrier protein]. (3R)-3-Hydroxyacyl-[acyl-carrier protein] + NADP+ <=> 3-Oxoacyl-[acyl-carrier protein] + NADPH + H+ (R02767, EC 1.1.1.100). Catalysed by 3-oxoacyl-[acyl-carrier protein] reductase: FGI33_04165, FGI33_04535, FGI33_05185.
- Hexadecanoyl-[acp] + Malonyl-[acyl-carrier protein] => 3-Oxostearoyl-[acp]. Hexadecanoyl-[acp] + Malonyl-[acyl-carrier protein] <=> 3-Oxostearoyl-[acp] + Acyl-carrier protein + CO2 (R07762, EC 2.3.1.179). Catalysed by 3-oxoacyl-[acyl-carrier-protein] synthase II: FGI33_05080.
- 3-Oxostearoyl-[acp] <=> (3R)-3-Hydroxyoctadecanoyl-[acyl-carrier protein]. 3-Oxostearoyl-[acp] + NADPH + H+ <=> (3R)-3-Hydroxyoctadecanoyl-[acyl-carrier protein] + NADP+ (R07763, EC 1.1.1.100). Catalysed by 3-oxoacyl-[acyl-carrier protein] reductase: FGI33_04165, FGI33_04535, FGI33_05185.
- Long-chain fatty acid => Long-chain acyl-CoA. ATP + Long-chain fatty acid + CoA <=> AMP + Diphosphate + Long-chain acyl-CoA (R00390, EC 6.2.1.3). Catalysed by long-chain-fatty-acid---CoA ligase: FGI33_01180, FGI33_03730, FGI33_06160, FGI33_06180.

[Other genes on the map]
- FGI33_05075: acyl carrier protein [K02078]

[Modules complete in this genome]
- beta-Oxidation, acyl-CoA synthesis (M00086)
